One subsystem of EMBL GEMs Flexilinea flocculi TC1, a genome-scale metabolic model of Flexilinea flocculi TC1: 4 reactions and 1 gene.
The model file names no subsystems; reactions are grouped by the subsystem or pathway that their identifiers have in BiGG, VMH, KEGG or MetaCyc, so a group may be only a fragment of its pathway.

reaction | equation | compartment | EC | gene rule | PMID
Acetyl-CoA C-acetyltransferase | 2 Acetyl-CoA <-> Acetoacetyl-CoA + CoA | cytosol | 2.3.1.9 | WP_062277955.1 | -
Acetyl-CoA carboxylase | Acetyl-CoA + ATP + Bicarbonate -> ADP + H+ + Malonyl-CoA + Phosphate | cytosol | 6.4.1.2 | - | -
Malonyl-CoA-ACP transacylase | Acyl carrier protein + Malonyl-CoA <-> CoA + Malonyl-[acyl-carrier protein] | cytosol | 2.3.1.86 | - | -
Beta-ketoacyl-ACP synthase (2) | Acetyl-CoA + H+ + Malonyl-[acyl-carrier protein] -> Acetoacetyl-ACP + CO2 + CoA | cytosol | 2.3.1.180 | - | -

Subsystem: Membrane Lipid Metabolism